chorismate biosynthesis I

Organism: Quercus lobata
Source: ValleyoakCyc enzyme list, placed on PMN pathways by enzyme name (computationally predicted pathway/genome database)

Identifier: ARO-PWY
Synonyms: aromatic amino acid biosynthesis; shikimate pathway
Pathway class: Chorismate Biosynthesis
Sub-pathways: chorismate biosynthesis from 3-dehydroquinate; 3-dehydroquinate biosynthesis I
Linked pathways: D-erythrose 4-phosphate -> pentose phosphate pathway (non-oxidative branch)
Evidence in the reference record: computational

Summary (from the reference record of this pathway):
Chorismate is an important intermediate that leads to the biosyntrhesis of several essential metabolites, including the aromatic amino acids L-phenylalanine, L-tyrosine and L-tryptophan, vitamins E and K, ubiquinone and certain siderophores [PMID 4200844, 2279393]. In this pathway, which is often referred to as the shikimate pathway, chorismate is synthesized from the central metabolite D-erythrose 4-phosphate. The pathway is found in prokaryotes (mostly bacteria) and several eukaryotes, including ascomycete fungi, apicomplexans, plants and algae [PMID 16963634]. The presence of the pathway in many parasites and pathogens, but not in metazoa, makes it a prime drug target [PMID 17348836]. The broad-spectrum systemic herbicide glyphosate, which is used to kill weeds (known best under the tradename Roundup) is an inhibitor of the enzyme 5-enolpyruvylshikimate-3-phosphate synthase (EC 2.5.1.19), which catalyzes a reaction in the pathway (the condensation of shikimate 3-phosphate and phosphoenolpyruvate to form 5-enolpyruvoyl-shikimate 3-phosphate). The organization and structure of the shikimate pathway enzymes varies between taxonomic groups [PMID 2824247], with a differential distribution of fused genes. In most prokaryotes the seven shikimate pathway enzymes are encoded as separate polypeptides. The plant enzymes (which are nucleus encoded, but assumed to function within the plastid) are also encoded as separate polypeptides, with the exception of AroD and AroE that have fused to a single bifunctional polypeptide. In contrast, all fungi, as well as the apicomplexan Toxoplasma gondii, possess a pentafunctional supergene which includes conserved domains homologous to the genes (in fusion order) AroB, AroA, AroL/K, AroD, and AroE [PMID 2825635, 14711585]. In Escherichia coli, the first reaction in the pathway is catalyzed by three separate enzymes, each of which is subject to feedback inhibition by one of the three amino acids that are synthesized from chorismate - L-phenylalanine, L-tyrosine and L-tryptophan. The enzyme subject to regulation by tryptophan (encoded by aroH) cannot be inhibited more than 60 percent, ensuring that sufficient enzymatic activity is present to permit synthesis of the other four metabolites synthesized from chorismate even in the presence of all three amino acids.

Reactions in order:
[3-dehydroquinate biosynthesis I]
1. phosphoenolpyruvate + D-erythrose 4-phosphate + H2O => 3-deoxy-D-arabino-heptulosonate 7-phosphate + phosphate (EC 2.5.1.54; DAHPSYN-RXN)
   enzyme: 3-deoxy-7-phosphoheptulonate synthase, encoded by QL06P048450, QL11P018812, QL11P022600, QL12P008630, QL12P037384, QL93P0281_0003
2. 3-deoxy-D-arabino-heptulosonate 7-phosphate => 3-dehydroquinate + phosphate (EC 4.2.3.4; 3-DEHYDROQUINATE-SYNTHASE-RXN)
   enzyme: 3-dehydroquinate synthase, encoded by QL06P051082
[chorismate biosynthesis from 3-dehydroquinate]
3. 3-dehydroquinate => H2O + 3-dehydroshikimate (EC 4.2.1.10; 3-DEHYDROQUINATE-DEHYDRATASE-RXN)
   enzyme: 3-dehydroquinate dehydratase, encoded by QL06P006997
4. H+ + 3-dehydroshikimate + NADPH => shikimate + NADP+ (EC 1.1.1.25; SHIKIMATE-5-DEHYDROGENASE-RXN)
   enzyme: shikimate dehydrogenase, encoded by QL06P006997, QL07P015822, QL03P002761, QL03P002774, QL03P002791, QL12P023909
5. shikimate + ATP => H+ + shikimate 3-phosphate + ADP (EC 2.7.1.71; SHIKIMATE-KINASE-RXN)
   enzyme: shikimate kinase, encoded by QL06P032113, QL02P035413
6. shikimate 3-phosphate + phosphoenolpyruvate => 5-enolpyruvoyl-shikimate 3-phosphate + phosphate (EC 2.5.1.19; 2.5.1.19-RXN)
   enzyme: 3-phosphoshikimate 1-carboxyvinyltransferase, encoded by QL08P052721, QL08P052732
7. 5-enolpyruvoyl-shikimate 3-phosphate => phosphate + chorismate (EC 4.2.3.5; CHORISMATE-SYNTHASE-RXN)
   enzyme: chorismate synthase, encoded by QL07P006097, QL07P006183, QL08P056106, QL09P045974

Genes (21): QL06P048450, QL11P018812, QL11P022600, QL12P008630, QL12P037384, QL93P0281_0003, QL06P051082, QL06P006997, QL07P015822, QL03P002761, QL03P002774, QL03P002791, QL12P023909, QL06P032113, QL02P035413, QL08P052721, QL08P052732, QL07P006097, QL07P006183, EMB1144, QL09P045974
